# Peptidoglycan biosynthesis - Pseudomonas phytophila
KEGG pathway ppao00550
Organism: Pseudomonas phytophila (Prokaryotes > Bacteria > other Gammaproteobacteria > Pseudomonas)
The steps and any description are KEGG's general ones. This genome's genes are matched to them by orthology.
Class: Metabolism > Glycan biosynthesis and metabolism

Reactions
- UDP-N-acetyl-alpha-D-glucosamine => UDP-N-acetyl-3-(1-carboxyvinyl)-D-glucosamine. Phosphoenolpyruvate + UDP-N-acetyl-alpha-D-glucosamine <=> UDP-N-acetyl-3-(1-carboxyvinyl)-D-glucosamine + Orthophosphate (R00660, EC 2.5.1.7). Catalysed by UDP-N-acetylglucosamine 1-carboxyvinyltransferase: murA (K3169_05455).
- UDP-N-acetyl-3-(1-carboxyvinyl)-D-glucosamine => UDP-N-acetylmuramate. UDP-N-acetylmuramate + NAD+ <=> UDP-N-acetyl-3-(1-carboxyvinyl)-D-glucosamine + NADH + H+ (R03191, EC 1.3.1.98). Catalysed by UDP-N-acetylmuramate dehydrogenase: murB (K3169_09180).
- UDP-N-acetylmuramate => UDP-N-acetylmuramoyl-L-alanine. ATP + UDP-N-acetylmuramate + L-Alanine <=> ADP + Orthophosphate + UDP-N-acetylmuramoyl-L-alanine (R03193, EC 6.3.2.8). Catalysed by UDP-N-acetylmuramate--alanine ligase: murC (K3169_05650).
- UDP-N-acetylmuramoyl-L-alanine => UDP-N-acetylmuramoyl-L-alanyl-D-glutamate. ATP + UDP-N-acetylmuramoyl-L-alanine + D-Glutamate <=> ADP + Orthophosphate + UDP-N-acetylmuramoyl-L-alanyl-D-glutamate (R02783, EC 6.3.2.9). Catalysed by UDP-N-acetylmuramoylalanine--D-glutamate ligase: murD (K3169_05635).
- UDP-N-acetylmuramoyl-L-alanyl-gamma-D-glutamyl-L-lysine + D-Alanyl-D-alanine => UDPMurNAc(oyl-L-Ala-D-gamma-Glu-L-Lys-D-Ala-D-Ala). ATP + UDP-N-acetylmuramoyl-L-alanyl-gamma-D-glutamyl-L-lysine + D-Alanyl-D-alanine <=> ADP + Orthophosphate + UDPMurNAc(oyl-L-Ala-D-gamma-Glu-L-Lys-D-Ala-D-Ala) (R04573, EC 6.3.2.10). Catalysed by UDP-N-acetylmuramoyl-tripeptide--D-alanyl-D-alanine ligase: K3169_05625.
- UDPMurNAc(oyl-L-Ala-D-gamma-Glu-L-Lys-D-Ala-D-Ala) + di-trans,poly-cis-Undecaprenyl phosphate => MurAc(oyl-L-Ala-D-gamma-Glu-L-Lys-D-Ala-D-Ala)-diphospho-undecaprenol. UDPMurNAc(oyl-L-Ala-D-gamma-Glu-L-Lys-D-Ala-D-Ala) + di-trans,poly-cis-Undecaprenyl phosphate <=> UMP + MurAc(oyl-L-Ala-D-gamma-Glu-L-Lys-D-Ala-D-Ala)-diphospho-undecaprenol (R05629, EC 2.7.8.13). Catalysed by phospho-N-acetylmuramoyl-pentapeptide-transferase: mraY (K3169_05630).
- MurAc(oyl-L-Ala-D-gamma-Glu-L-Lys-D-Ala-D-Ala)-diphospho-undecaprenol => Undecaprenyl-diphospho-N-acetylmuramoyl-(N-acetylglucosamine)-L-alanyl-gamma-D-glutamyl-L-lysyl-D-alanyl-D-alanine. MurAc(oyl-L-Ala-D-gamma-Glu-L-Lys-D-Ala-D-Ala)-diphospho-undecaprenol + UDP-N-acetyl-alpha-D-glucosamine <=> Undecaprenyl-diphospho-N-acetylmuramoyl-(N-acetylglucosamine)-L-alanyl-gamma-D-glutamyl-L-lysyl-D-alanyl-D-alanine + UDP (R05662, EC 2.4.1.227). Catalysed by UDP-N-acetylglucosamine--N-acetylmuramyl-(pentapeptide) pyrophosphoryl-undecaprenol N-acetylglucosamine transferase: murG (K3169_05645).
- UDP-N-acetylmuramoyl-L-alanyl-D-glutamate => UDP-N-acetylmuramoyl-L-alanyl-gamma-D-glutamyl-meso-2,6-diaminopimelate. ATP + UDP-N-acetylmuramoyl-L-alanyl-D-glutamate + meso-2,6-Diaminoheptanedioate <=> ADP + Orthophosphate + UDP-N-acetylmuramoyl-L-alanyl-gamma-D-glutamyl-meso-2,6-diaminopimelate (R02788, EC 6.3.2.13). Catalysed by UDP-N-acetylmuramoyl-L-alanyl-D-glutamate--2,6-diaminopimelate ligase: K3169_05620.
- UDP-N-acetylmuramoyl-L-alanyl-gamma-D-glutamyl-meso-2,6-diaminopimelate + D-Alanyl-D-alanine => UDP-N-acetylmuramoyl-L-alanyl-D-glutamyl-6-carboxy-L-lysyl-D-alanyl-D-alanine. ATP + UDP-N-acetylmuramoyl-L-alanyl-gamma-D-glutamyl-meso-2,6-diaminopimelate + D-Alanyl-D-alanine <=> ADP + Orthophosphate + UDP-N-acetylmuramoyl-L-alanyl-D-glutamyl-6-carboxy-L-lysyl-D-alanyl-D-alanine (R04617, EC 6.3.2.10). Catalysed by UDP-N-acetylmuramoyl-tripeptide--D-alanyl-D-alanine ligase: K3169_05625.
- UDP-N-acetylmuramoyl-L-alanyl-D-glutamyl-6-carboxy-L-lysyl-D-alanyl-D-alanine + di-trans,poly-cis-Undecaprenyl phosphate => Undecaprenyl-diphospho-N-acetylmuramoyl-L-alanyl-D-glutamyl-meso-2,6-diaminopimeloyl-D-alanyl-D-alanine. UDP-N-acetylmuramoyl-L-alanyl-D-glutamyl-6-carboxy-L-lysyl-D-alanyl-D-alanine + di-trans,poly-cis-Undecaprenyl phosphate <=> UMP + Undecaprenyl-diphospho-N-acetylmuramoyl-L-alanyl-D-glutamyl-meso-2,6-diaminopimeloyl-D-alanyl-D-alanine (R05630, EC 2.7.8.13). Catalysed by phospho-N-acetylmuramoyl-pentapeptide-transferase: mraY.
- Undecaprenyl-diphospho-N-acetylmuramoyl-L-alanyl-D-glutamyl-meso-2,6-diaminopimeloyl-D-alanyl-D-alanine => Undecaprenyl-diphospho-N-acetylmuramoyl-(N-acetylglucosamine)-L-alanyl-D-glutamyl-meso-2,6-diaminopimeloyl-D-alanyl-D-alanine. Undecaprenyl-diphospho-N-acetylmuramoyl-L-alanyl-D-glutamyl-meso-2,6-diaminopimeloyl-D-alanyl-D-alanine + UDP-N-acetyl-alpha-D-glucosamine <=> Undecaprenyl-diphospho-N-acetylmuramoyl-(N-acetylglucosamine)-L-alanyl-D-glutamyl-meso-2,6-diaminopimeloyl-D-alanyl-D-alanine + UDP (R05032, EC 2.4.1.227). Catalysed by UDP-N-acetylglucosamine--N-acetylmuramyl-(pentapeptide) pyrophosphoryl-undecaprenol N-acetylglucosamine transferase: murG.
- UDP-N-acetyl-3-(1-carboxyvinyl)-D-glucosamine => UDP-N-acetylmuramate. UDP-N-acetylmuramate + NADP+ <=> UDP-N-acetyl-3-(1-carboxyvinyl)-D-glucosamine + NADPH + H+ (R03192, EC 1.3.1.98). Catalysed by UDP-N-acetylmuramate dehydrogenase: murB.
- D-Alanine <=> D-Alanyl-D-alanine. ATP + 2 D-Alanine <=> ADP + Orthophosphate + D-Alanyl-D-alanine (R01150, EC 6.3.2.4). Catalysed by D-alanine-D-alanine ligase: K3169_05655, ddlA (K3169_06970).
- trans,trans-Farnesyl diphosphate => di-trans,poly-cis-Undecaprenyl diphosphate. trans,trans-Farnesyl diphosphate + 8 Isopentenyl diphosphate <=> di-trans,poly-cis-Undecaprenyl diphosphate + 8 Diphosphate (R06447, EC 2.5.1.31). Catalysed by undecaprenyl diphosphate synthase: uppS (K3169_08010).
- di-trans,poly-cis-Undecaprenyl diphosphate => di-trans,poly-cis-Undecaprenyl phosphate. di-trans,poly-cis-Undecaprenyl diphosphate + H2O <=> di-trans,poly-cis-Undecaprenyl phosphate + Orthophosphate (R05627, EC 3.6.1.27). Catalysed by undecaprenyl-diphosphatase: K3169_14690.

Other genes on the map
- mtgA (K3169_01670): monofunctional biosynthetic peptidoglycan transglycosylase [K03814; EC 2.4.99.28]
- K3169_02840: penicillin-binding protein 1A [K05366; EC 2.4.99.28, 3.4.16.4]
- mrcB (K3169_25080): penicillin-binding protein 1B [K05365; EC 2.4.99.28, 3.4.16.4]
- pbpC (K3169_04185): peptidoglycan glycosyltransferase PbpC [K05367; EC 2.4.99.28]
- ftsW (K3169_05640): putative lipid II flippase FtsW [K03588; EC 2.4.99.28]
- rodA (K3169_26650): rod shape-determining protein RodA [K05837; EC 2.4.99.28]
- mrdA (K3169_18120): penicillin-binding protein 2 [K05515; EC 3.4.16.4]
- mrdA (K3169_26655): penicillin-binding protein 2 [K05515; EC 3.4.16.4]
- K3169_05615: penicillin-binding protein 2 [K03587; EC 3.4.16.4]
- K3169_06400: D-alanyl-D-alanine carboxypeptidase [K07258; EC 3.4.16.4]
- K3169_26635: D-alanyl-D-alanine carboxypeptidase [K07258; EC 3.4.16.4]
- dacB (K3169_12440): D-alanyl-D-alanine carboxypeptidase/D-alanyl-D-alanine-endopeptidase [K07259; EC 3.4.16.4, 3.4.21.-]
